Putrescine degradation in Phoenicopterus ruber ruber

Class: Amine and polyamine degradation. Proteins placed by automatic annotation (unreviewed entries).

Sub-pathway: N-acetylputrescine from putrescine
Step 1 of 1: diamine N-acetyltransferase (EC 2.3.1.57). Genes: N337_06863 (A0A091U0A9)
  an alkane-alpha,omega-diamine + acetyl-CoA = an N-acetylalkane-alpha,omega-diamine + CoA + H(+) [RHEA:11116]
  spermidine + acetyl-CoA = N(1)-acetylspermidine + CoA + H(+) [RHEA:28150]
  spermine + acetyl-CoA = N(1)-acetylspermine + CoA + H(+) [RHEA:33099]
